Pyruvate metabolism - Paenibacillus sonchi
KEGG pathway pson00620
Organism: Paenibacillus sonchi (Prokaryotes > Bacteria > Bacilli > Paenibacillus)
Derived from the reference map by orthology, which does not show that the pathway is active here.
Class: Metabolism > Carbohydrate metabolism

## Phosphate acetyltransferase-acetate kinase pathway, acetyl-CoA => acetate (module M00579, complete in this genome)
Step 1: Acetyl-CoA <=> Acetyl phosphate. Acetyl-CoA + Orthophosphate <=> CoA + Acetyl phosphate (R00230, EC 2.3.1.8). Catalysed by putative phosphotransacetylase: JI735_27705.
Step 2: Acetyl phosphate <=> Acetate. ATP + Acetate <=> ADP + Acetyl phosphate (R00315, EC 2.7.2.1). Catalysed by acetate kinase: JI735_29915.

## CAM (Crassulacean acid metabolism), dark (module M00168, complete in this genome)
Step 1: Phosphoenolpyruvate + CO2 => Oxaloacetate. Orthophosphate + Oxaloacetate <=> H2O + Phosphoenolpyruvate + CO2 (R00345, EC 4.1.1.31). Catalysed by phosphoenolpyruvate carboxylase: ppc (JI735_04985).
Step 2: Oxaloacetate <=> (S)-Malate. (S)-Malate + NAD+ <=> Oxaloacetate + NADH + H+ (R00342, EC 1.1.1.37). Catalysed by malate dehydrogenase: mdh (JI735_20500).

## Further reactions
- Pyruvate <=> Acetyl-CoA. 2 Reduced ferredoxin + Acetyl-CoA + CO2 + 2 H+ <=> 2 Oxidized ferredoxin + Pyruvate + CoA (R01196, EC 1.2.7.1). Catalysed by pyruvate ferredoxin oxidoreductase alpha subunit: JI735_26600; pyruvate ferredoxin oxidoreductase gamma subunit: JI735_26605.
- Pyruvate + Thiamin diphosphate => 2-(alpha-Hydroxyethyl)thiamine diphosphate. Pyruvate + Thiamin diphosphate <=> 2-(alpha-Hydroxyethyl)thiamine diphosphate + CO2 (R00014, EC 1.2.4.1). Catalysed by pyruvate dehydrogenase E1 component subunit alpha: pdhA (JI735_26155).
- 2-(alpha-Hydroxyethyl)thiamine diphosphate + Enzyme N6-(lipoyl)lysine <=> [Dihydrolipoyllysine-residue acetyltransferase] S-acetyldihydrolipoyllysine + Thiamin diphosphate (R03270, EC 1.2.4.1). Catalysed by pyruvate dehydrogenase E1 component subunit alpha: pdhA.
- [Dihydrolipoyllysine-residue acetyltransferase] S-acetyldihydrolipoyllysine <=> Acetyl-CoA + Enzyme N6-(dihydrolipoyl)lysine. Acetyl-CoA + Enzyme N6-(dihydrolipoyl)lysine <=> CoA + [Dihydrolipoyllysine-residue acetyltransferase] S-acetyldihydrolipoyllysine (R02569, EC 2.3.1.12). Catalysed by pyruvate dehydrogenase E2 component (dihydrolipoyllysine-residue acetyltransferase): JI735_26145, JI735_32445.
- Enzyme N6-(dihydrolipoyl)lysine <=> Enzyme N6-(lipoyl)lysine. Enzyme N6-(dihydrolipoyl)lysine + NAD+ <=> Enzyme N6-(lipoyl)lysine + NADH + H+ (R07618, EC 1.8.1.4). Catalysed by dihydrolipoyl dehydrogenase: lpdA (JI735_26140), lpdA (JI735_30990), lpdA (JI735_32440).
- Phosphoenolpyruvate => Pyruvate. ATP + Pyruvate <=> ADP + Phosphoenolpyruvate (R00200, EC 2.7.1.40). Catalysed by pyruvate kinase: pyk (JI735_20455), pyk (JI735_20755).
- Acetyl-CoA + Formate <=> Pyruvate. Acetyl-CoA + Formate <=> CoA + Pyruvate (R00212, EC 2.3.1.54). Catalysed by formate C-acetyltransferase: pflB (JI735_09630), pflB (JI735_31375).
- Acetate <=> Acetyl adenylate. ATP + Acetate <=> Diphosphate + Acetyl adenylate (R00316, EC 6.2.1.1). Catalysed by acetyl-CoA synthetase: JI735_13125, acsA (JI735_27320).
- Acetyl adenylate <=> Acetyl-CoA. Acetyl adenylate + CoA <=> AMP + Acetyl-CoA (R00236, EC 6.2.1.1). Catalysed by acetyl-CoA synthetase: JI735_13125, acsA.
- Acetyl-CoA => Acetoacetyl-CoA. 2 Acetyl-CoA <=> CoA + Acetoacetyl-CoA (R00238, EC 2.3.1.9). Catalysed by acetyl-CoA C-acetyltransferase: JI735_00220, JI735_10850, JI735_13665.
- Acetyl-CoA => (R)-2-Hydroxybutane-1,2,4-tricarboxylate. Acetyl-CoA + H2O + 2-Oxoglutarate <=> (R)-2-Hydroxybutane-1,2,4-tricarboxylate + CoA (R00271, EC 2.3.3.14). Catalysed by homocitrate synthase NifV: JI735_02625.
- (S)-Malate <=> Pyruvate. (S)-Malate + NAD+ <=> Pyruvate + CO2 + NADH + H+ (R00214, EC 1.1.1.38). Catalysed by malate dehydrogenase (oxaloacetate-decarboxylating): JI735_07890, JI735_22120, JI735_22495.
- Acetyl-CoA => Malonyl-CoA. ATP + Acetyl-CoA + HCO3- <=> ADP + Orthophosphate + Malonyl-CoA (R00742, EC 6.4.1.2). Catalysed by acetyl-CoA carboxylase, biotin carboxylase subunit: accC (JI735_31160); acetyl-CoA carboxylase carboxyl transferase subunit beta: JI735_20445; acetyl-CoA carboxylase biotin carboxyl carrier protein: accB (JI735_31165).
- Acetyl-CoA => alpha-Isopropylmalate. alpha-Isopropylmalate + CoA <=> Acetyl-CoA + 3-Methyl-2-oxobutanoic acid + H2O (R01213, EC 2.3.3.13). Catalysed by 2-isopropylmalate synthase: JI735_14395, JI735_16060, JI735_21780.
- Phosphoenolpyruvate => Pyruvate. Nucleoside triphosphate + Pyruvate <=> NDP + Phosphoenolpyruvate (R02320, EC 2.7.1.40). Catalysed by pyruvate kinase: pyk.
- (S)-Malate <=> Fumarate. (S)-Malate <=> Fumarate + H2O (R01082, EC 4.2.1.2). Catalysed by fumarate hydratase, class I: JI735_20540.
- (S)-Malate <=> Oxaloacetate. (S)-Malate + FAD <=> Oxaloacetate + FADH2 (R01257, EC 1.1.5.4). Catalysed by malate dehydrogenase (quinone): JI735_08020.
- (S)-Lactate <=> Pyruvate. (S)-Lactate + NAD+ <=> Pyruvate + NADH + H+ (R00703, EC 1.1.1.27). Catalysed by L-lactate dehydrogenase: JI735_11175, JI735_25735.
- Ethanol <=> Acetaldehyde. Ethanol + NADP+ <=> Acetaldehyde + NADPH + H+ (R00746, EC 1.1.1.2). Catalysed by alcohol dehydrogenase (NADP+): JI735_25035.
- Acetaldehyde <=> Acetate. Acetaldehyde + NAD+ + H2O <=> Acetate + NADH + H+ (R00710, EC 1.2.1.3). Catalysed by aldehyde dehydrogenase (NAD+): JI735_07105.
- Ethanol <=> Acetaldehyde. Ethanol + NAD+ <=> Acetaldehyde + NADH + H+ (R00754, EC 1.1.1.1). Catalysed by S-(hydroxymethyl)glutathione dehydrogenase / alcohol dehydrogenase: JI735_25605.
- (R)-S-Lactoylglutathione => (R)-Lactate. (R)-S-Lactoylglutathione + H2O <=> Glutathione + (R)-Lactate (R01736, EC 3.1.2.6). Catalysed by hydroxyacylglutathione hydrolase: JI735_04250.
- Methylglyoxal => Pyruvate. Methylglyoxal + NAD+ + H2O <=> Pyruvate + NADH + H+ (R00203, EC 1.2.1.22). Catalysed by lactaldehyde dehydrogenase / glycolaldehyde dehydrogenase: aldA (JI735_32320).
- Methylglyoxal <=> (S)-Lactaldehyde. (S)-Lactaldehyde + NADP+ <=> Methylglyoxal + NADPH + H+ (R02260, EC 1.1.1.283). Catalysed by methylglyoxal/glyoxal reductase: JI735_02505, JI735_07395, JI735_21525.
- (S)-Lactaldehyde => (S)-Lactate. (S)-Lactaldehyde + NAD+ + H2O <=> (S)-Lactate + NADH + H+ (R01446, EC 1.2.1.22). Catalysed by lactaldehyde dehydrogenase / glycolaldehyde dehydrogenase: aldA.
- (R)-S-Lactoylglutathione <=> Methylglyoxal. (R)-S-Lactoylglutathione <=> Glutathione + Methylglyoxal (R02530, EC 4.4.1.5). Catalysed by lactoylglutathione lyase: JI735_20745.

## Modules complete in this genome
- Phosphate acetyltransferase-acetate kinase pathway, acetyl-CoA => acetate (M00579)
- CAM (Crassulacean acid metabolism), dark (M00168)
